MapMan bin: Protein homeostasis > ubiquitin-proteasome system > membrane-associated protein degradation > inner nuclear membrane-associated protein degradation (INMAD) > substrate-to-CDC48 bridging factor (PUX3/4/5)
Species: Aquilegia oxysepala
Database: MapMan bin assignment (PLAZA 5.0)
Identifier: 19.2.4.5.1
Parent bin: Protein homeostasis > ubiquitin-proteasome system > membrane-associated protein degradation > inner nuclear membrane-associated protein degradation (INMAD)

Genes assigned to this bin (1):
- Aqoxy1G03510
